AGORA2 uncultured Blautia sp ERR1022314: Histidine metabolism
Organism: uncultured Blautia sp ERR1022314
11 reactions and 24 genes.

1. ATP phosphoribosyltransferase (ATPPRT), EC 2.4.2.17
   ATP + 5-Phospho-alpha-D-ribose 1-diphosphate → Diphosphate + 1-(5-Phosphoribosyl)-ATP  (cytosol)
   Genes: (uncultured_Blautia_sp_ERR1022314.RAST.CDS.2179 or uncultured_Blautia_sp_ERR1022314.RAST.CDS.5039) or (uncultured_Blautia_sp_ERR1022314.RAST.CDS.2179 or uncultured_Blautia_sp_ERR1022314.RAST.CDS.5040)
   MetaNetX MNXR68424

2. phosphoribosyl-ATP pyrophosphatase (PRATPP), EC 3.6.1.31
   H2O + 1-(5-Phosphoribosyl)-ATP → H+ + Diphosphate + 1-(5-Phosphoribosyl)-AMP  (cytosol)
   Genes: uncultured_Blautia_sp_ERR1022314.RAST.CDS.2188 or uncultured_Blautia_sp_ERR1022314.RAST.CDS.5043
   MetaNetX MNXR4426

3. phosphoribosyl-AMP cyclohydrolase (PRAMPC), EC 3.5.4.19
   H2O + 1-(5-Phosphoribosyl)-AMP → 1-(5-Phosphoribosyl)-5-[(5-phosphoribosylamino)methylideneamino]imidazole-4-carboxamide  (cytosol)
   Genes: uncultured_Blautia_sp_ERR1022314.RAST.CDS.5043 or uncultured_Blautia_sp_ERR1022314.RAST.CDS.2188
   MetaNetX MNXR4424

4. 1-(5-phosphoribosyl)-5-[(5-phosphoribosylamino)methylideneamino)imidazole-4-carboxamide isomerase (PRMICI), EC 5.3.1.16
   1-(5-Phosphoribosyl)-5-[(5-phosphoribosylamino)methylideneamino]imidazole-4-carboxamide ⇌ 5-[(5-phospho-1-deoxyribulos-1-ylamino)methylideneamino]-1-(5-phosphoribosyl)imidazole-4-carboxamide  (cytosol)
   Genes: uncultured_Blautia_sp_ERR1022314.RAST.CDS.2186 or uncultured_Blautia_sp_ERR1022314.RAST.CDS.4164
   MetaNetX MNXR4439

5. Imidazole-glycerol-3-phosphate synthase (IG3PS), EC 2.4.2.-
   L-glutamine + 5-[(5-phospho-1-deoxyribulos-1-ylamino)methylideneamino]-1-(5-phosphoribosyl)imidazole-4-carboxamide → 5-Amino-1-(5-Phospho-D-ribosyl)imidazole-4-carboxamide + D-erythro-1-(Imidazol-4-yl)glycerol 3-phosphate + L-glutamate + H+  (cytosol)
   Genes: (uncultured_Blautia_sp_ERR1022314.RAST.CDS.2187 or uncultured_Blautia_sp_ERR1022314.RAST.CDS.4828) or (uncultured_Blautia_sp_ERR1022314.RAST.CDS.2183 or uncultured_Blautia_sp_ERR1022314.RAST.CDS.4827)
   MetaNetX MNXR31741

6. imidazoleglycerol-phosphate dehydratase (IGPDH), EC 4.2.1.19
   D-erythro-1-(Imidazol-4-yl)glycerol 3-phosphate → H2O + 3-(Imidazol-4-yl)-2-oxopropyl phosphate  (cytosol)
   Genes: uncultured_Blautia_sp_ERR1022314.RAST.CDS.2182 or uncultured_Blautia_sp_ERR1022314.RAST.CDS.5042
   MetaNetX MNXR3090

7. Histidinol-phosphate aminotransferase (EC 2.6.1.9) (HSTPTr)
   2-Oxoglutarate + L-Histidinol phosphate ⇌ L-glutamate + 3-(Imidazol-4-yl)-2-oxopropyl phosphate  (cytosol)
   Genes: uncultured_Blautia_sp_ERR1022314.RAST.CDS.5213 and (uncultured_Blautia_sp_ERR1022314.RAST.CDS.5213 or uncultured_Blautia_sp_ERR1022314.RAST.CDS.5602 or uncultured_Blautia_sp_ERR1022314.RAST.CDS.4109 or uncultured_Blautia_sp_ERR1022314.RAST.CDS.2181)
   MetaNetX MNXR31722

8. histidinol-phosphatase (HISTP), EC 3.1.3.15
   H2O + L-Histidinol phosphate → L-Histidinol + phosphate  (cytosol)
   Genes: uncultured_Blautia_sp_ERR1022314.RAST.CDS.2065 or uncultured_Blautia_sp_ERR1022314.RAST.CDS.2189 or uncultured_Blautia_sp_ERR1022314.RAST.CDS.3240
   MetaNetX MNXR2969

9. L-histidinol:NAD+ oxidoreductase (HISTDOX)
   L-Histidinol + NAD+ ⇌ H+ + L-Histidinal + NADH  (cytosol)
   Genes: uncultured_Blautia_sp_ERR1022314.RAST.CDS.5041 or uncultured_Blautia_sp_ERR1022314.RAST.CDS.2180
   MetaNetX MNXR58251

10. L-histidinal:NAD+ oxidoreductase (HISTLOX)
   H2O + L-Histidinal + NAD+ → 2 H+ + L-histidine + NADH  (cytosol)
   Genes: uncultured_Blautia_sp_ERR1022314.RAST.CDS.5041 or uncultured_Blautia_sp_ERR1022314.RAST.CDS.2180
   MetaNetX MNXR59227

11. Imidazole Acetaldeyde Dehydrogenase (IMACTD), EC 1.2.1.3
   H2O + imidazole-4-acetaldehyde + NAD+ → 2 H+ + imidazol-4-ylacetate + NADH  (cytosol)
   Genes: uncultured_Blautia_sp_ERR1022314.RAST.CDS.5458 or uncultured_Blautia_sp_ERR1022314.RAST.CDS.5725
   Rhea 31062; KEGG R04065; MetaNetX MNXR95745

Genes: uncultured_Blautia_sp_ERR1022314.RAST.CDS.2179, uncultured_Blautia_sp_ERR1022314.RAST.CDS.5039, uncultured_Blautia_sp_ERR1022314.RAST.CDS.5040, uncultured_Blautia_sp_ERR1022314.RAST.CDS.5041, uncultured_Blautia_sp_ERR1022314.RAST.CDS.2180, uncultured_Blautia_sp_ERR1022314.RAST.CDS.2065, uncultured_Blautia_sp_ERR1022314.RAST.CDS.2189, uncultured_Blautia_sp_ERR1022314.RAST.CDS.3240, uncultured_Blautia_sp_ERR1022314.RAST.CDS.5213, uncultured_Blautia_sp_ERR1022314.RAST.CDS.5602, uncultured_Blautia_sp_ERR1022314.RAST.CDS.4109, uncultured_Blautia_sp_ERR1022314.RAST.CDS.2181, uncultured_Blautia_sp_ERR1022314.RAST.CDS.2187, uncultured_Blautia_sp_ERR1022314.RAST.CDS.4828, uncultured_Blautia_sp_ERR1022314.RAST.CDS.2183, uncultured_Blautia_sp_ERR1022314.RAST.CDS.4827, uncultured_Blautia_sp_ERR1022314.RAST.CDS.2182, uncultured_Blautia_sp_ERR1022314.RAST.CDS.5042, uncultured_Blautia_sp_ERR1022314.RAST.CDS.5458, uncultured_Blautia_sp_ERR1022314.RAST.CDS.5725, uncultured_Blautia_sp_ERR1022314.RAST.CDS.5043, uncultured_Blautia_sp_ERR1022314.RAST.CDS.2188, uncultured_Blautia_sp_ERR1022314.RAST.CDS.2186, uncultured_Blautia_sp_ERR1022314.RAST.CDS.4164